Threonine biosynthesis in Hypericibacter adhaerens R5959

Genome GCF_008728835.1 (Alphaproteobacteria); 2 of 3 orthologous groups present.

- SrkA, Homoserine kinase (COG2334; EC 2.7.1.39): FRZ61_RS03930 (WP_151115078.1, 321 aa), FRZ61_RS12565 (WP_151118048.1, 335 aa), FRZ61_RS20885 (WP_225308927.1, 338 aa), FRZ61_RS26885 (WP_151119376.1, 794 aa)
- ThrC, Threonine synthase (COG0498; EC 4.2.3.1): FRZ61_RS03895 (WP_151115072.1, 468 aa)
Not found in this genome: ThrB (COG0083)
